Oleoresin monoterpene volatiles biosynthesis

Organism: Coffea canephora
Source: Plant Reactome R-CCN-1119593; GO: monoterpene biosynthetic process (GO:0043693)

Inferred computationally, by protein orthology, from the curated rice pathway; names of forms and residue numbers follow that pathway's proteins.

Parent pathway: Secondary metabolism

Steps:

Step 1: (-)-(4S)-limonene synthase
Equation: GPP → (-)-limonene + PPi
Location: plastid stroma
Catalysed by: GSCOC_T00030515001, (4S)-limonene synthase activity (EC 4.2.3.16)
Where:
  GPP = geranyl diphosphate
  (-)-limonene = (4S)-limonene

Participating genes (1): GSCOC_T00030515001